# Protein homeostasis > proteolysis > protease inhibitor activities > Bowman-Birk protease inhibitor

Organism: Miscanthus sinensis
Source: MapMan bin assignment (PLAZA 5.0)

Genes assigned to this bin (17):
- Misin02G015700
- Misin05G110900
- Misin05G338500
- Misin05G338600
- Misin06G067700
- Misin06G323300
- Misin06G323400
- Misin09G178600
- Misin10G190700
- Misin11G113100
- Misin18G018300
- MisinT192700
- MisinT230000
- MisinT230100
- MisinT316600
- MisinT403200
- MisinT547700

Identifier: 19.4.6.3
Parent bin: Protein homeostasis > proteolysis > protease inhibitor activities
